Carbohydrate-active enzymes of one genome, by CAZy family (locus or protein name [GenBank protein]).
Glycoside Hydrolases (GH) in 97 proteins; GlycosylTransferases (GT) in 51 proteins; Polysaccharide Lyases (PL) in 6 proteins; Carbohydrate Esterases (CE) in 9 proteins; Carbohydrate-Binding Modules (CBM) in 15 proteins

GH1
  JH301_18810 [WDK57734.1]
GH2
  JH301_06400 [WDK59292.1]
  JH301_05410 [WDK59119.1]
  JH301_21045 [WDK60297.1]
  JH301_14655 [WDK57014.1]
GH3
  JH301_14690 (fragment) [WDK57019.1]
  JH301_13865 [WDK60195.1]
  JH301_20975 [WDK60295.1]
  JH301_14520 (NagZ) [WDK56989.1]
  JH301_06395 [WDK59291.1]
  JH301_19405 [WDK57841.1]
  JH301_15550 [WDK57165.1]
  JH301_12115 [WDK56558.1]
GH5
  JH301_00425 [WDK58263.1]
  JH301_00420 [WDK58262.1]
  JH301_12100 [WDK56555.1]
  JH301_00415 [WDK59998.1]
GH5+CBM2
  JH301_03710 [WDK58822.1]
GH5+CBM63
  JH301_03630 [WDK58811.1]
GH6
  JH301_05420 (fragment) [WDK59121.1]
  JH301_03635 [WDK60045.1]
GH9
  JH301_09030 [WDK59739.1]
GH10
  JH301_21055 [WDK58124.1]
  JH301_21040 [WDK58122.1]
GH12
  JH301_04430 [WDK58943.1]
  JH301_04435 [WDK58944.1]
GH13
  JH301_08560 [WDK59663.1]
  JH301_01080 [WDK58375.1]
  JH301_02515 (TreY) [WDK58622.1]
  JH301_17370 [WDK60238.1]
  JH301_08590 [WDK59668.1]
  JH301_04530 [WDK60062.1]
  JH301_01085 (TreS) [WDK58376.1]
GH15
  JH301_05665 [WDK59163.1]
  JH301_15610 [WDK57177.1]
  JH301_20350 [WDK58008.1]
GH16
  JH301_15030 [WDK57073.1]
GH18
  JH301_06410 [WDK59294.1]
GH19
  JH301_08540 [WDK59661.1]
GH20
  JH301_06405 [WDK59293.1]
GH23
  JH301_08095 [WDK59587.1]
  JH301_04295 [WDK58919.1]
  JH301_09345 [WDK59797.1]
GH23+CBM50
  JH301_16140 [WDK57269.1]
GH28
  JH301_09645 [WDK59854.1]
  JH301_04035 [WDK58875.1]
GH29
  JH301_14685 [WDK57018.1]
  JH301_06415 [WDK59295.1]
GH30
  JH301_15615 [WDK57178.1]
GH31
  JH301_12210 [WDK56574.1]
GH33
  JH301_06310 [WDK59279.1]
GH35
  JH301_06380 [WDK59289.1]
  JH301_12215 [WDK56575.1]
  JH301_08900 [WDK59716.1]
GH37
  JH301_03665 (TreA) [WDK58815.1]
GH39
  JH301_20245 [WDK57987.1]
GH43
  JH301_21075 [WDK58127.1]
  JH301_08935 [WDK60133.1]
GH43+CBM91
  JH301_01170 [WDK58389.1]
  JH301_15085 [WDK60212.1]
  JH301_20745 [WDK58075.1]
  JH301_20970 [WDK60294.1]
GH51
  JH301_15015 [WDK57070.1]
GH53
  JH301_03380 [WDK58769.1]
  JH301_14650 [WDK57013.1]
GH67
  JH301_20955 [WDK60293.1]
GH73
  JH301_11300 (FlgJ) [WDK56413.1]
GH74
  JH301_12225 [WDK56577.1]
GH77
  JH301_02510 [WDK58621.1]
GH84
  JH301_10875 [WDK56338.1]
GH92
  JH301_04610 [WDK58976.1]
  JH301_15595 [WDK57174.1]
  JH301_00135 [WDK58216.1]
  JH301_06385 [WDK59290.1]
GH94
  JH301_20810 [WDK60291.1]
GH95
  JH301_12205 [WDK56573.1]
GH97
  JH301_05405 [WDK59118.1]
  JH301_08575 [WDK59665.1]
GH103
  JH301_04040 (MltB) [WDK58876.1]
  JH301_21270 [WDK58155.1]
GH113
  JH301_17730 [WDK57541.1]
GH121
  JH301_08930 [WDK59722.1]
GH125
  JH301_06390 [WDK60088.1]
GH144
  JH301_09960 [WDK59910.1]
GH146
  JH301_08955 [WDK59726.1]
GH158
  JH301_17420 [WDK57489.1]
GH186
  JH301_21195 [WDK58148.1]
GHnc
  JH301_08495 [WDK60120.1]
  JH301_14740 [WDK60206.1]
  JH301_18265 [WDK57636.1]
  JH301_15945 (MltG) [WDK57235.1]
  JH301_04045 [WDK58877.1]
GT1
  JH301_19680 [WDK57889.1]
  JH301_08740 [WDK59692.1]
GT2
  JH301_12775 [WDK56677.1]
  JH301_17740 [WDK57542.1]
  JH301_18650 [WDK57704.1]
  JH301_19045 [WDK57772.1]
  JH301_16005 (fragment) [WDK57245.1]
  JH301_17750 [WDK57544.1]
  JH301_08730 [WDK59690.1]
  JH301_19615 [WDK57878.1]
  JH301_12620 [WDK56647.1]
  JH301_20380 [WDK58013.1]
  JH301_06550 [WDK59321.1]
  JH301_18075 [WDK57604.1]
  JH301_03740 (MdoH) [WDK58828.1]
GT2+GT2
  JH301_11380 [WDK56428.1]
GT2+GTnc
  JH301_06165 [WDK59254.1]
GT4
  JH301_18115 [WDK57610.1]
  JH301_18800 [WDK57732.1]
  JH301_12590 [WDK60178.1]
  JH301_18135 [WDK57612.1]
  JH301_12585 [WDK56641.1]
  JH301_08675 [WDK59681.1]
  JH301_16260 [WDK57282.1]
GT5
  JH301_02495 (GlgA) [WDK58618.1]
GT9
  JH301_16100 [WDK57262.1]
GT19
  JH301_14110 (LpxB) [WDK56914.1]
GT20
  JH301_05660 (OtsA) [WDK59162.1]
  JH301_05900 (GgpS) [WDK59209.1]
GT25
  JH301_01430 [WDK58439.1]
GT26
  JH301_08700 [WDK59685.1]
GT28
  JH301_17495 (MurG) [WDK57503.1]
GT30
  JH301_04635 (WaaA) [WDK58980.1]
GT32
  JH301_09055 [WDK59743.1]
  JH301_01065 [WDK58372.1]
GT41
  JH301_16740 [WDK57371.1]
GT51
  JH301_15755 (PbpC) [WDK57203.1]
  JH301_06170 (MrcB) [WDK59255.1]
  JH301_06545 (MtgA) [WDK59320.1]
  JH301_05090 [WDK59060.1]
GT70
  JH301_08690 [WDK59683.1]
GT84
  JH301_13910 [WDK56876.1]
GT94
  JH301_08680 [WDK59682.1]
GT119
  JH301_03975 (RodA) [WDK58868.1]
  JH301_17500 (FtsW) [WDK57504.1]
GT121
  JH301_04625 [WDK58978.1]
  JH301_19050 [WDK57773.1]
GTnc
  JH301_03545 [WDK58795.1]
  JH301_04365 [WDK58931.1]
  JH301_17775 [WDK57549.1]
PL1
  JH301_17920 (fragment) [WDK60249.1]
  JH301_17930 [WDK57576.1]
  JH301_06810 [WDK59364.1]
  JH301_17935 [WDK57577.1]
PL3
  JH301_14850 [WDK57042.1]
PL10
  JH301_01010 (PelA) [WDK58362.1]
CE4
  JH301_01875 (PuuE) [WDK58514.1]
CE8
  JH301_09650 [WDK59855.1]
  JH301_01005 [WDK58361.1]
CE9
  JH301_04275 (NagA) [WDK58917.1]
CE11
  JH301_17465 [WDK57497.1]
CE12
  JH301_01135 [WDK60009.1]
  JH301_01195 [WDK58394.1]
CE20
  JH301_20960 [WDK58114.1]
  JH301_12220 [WDK56576.1]
CBM48+GH13
  JH301_01090 (GlgB) [WDK58377.1]
  JH301_02500 [WDK58619.1]
  JH301_02525 (GlgX) [WDK58624.1]
  JH301_05515 (GlgX) [WDK59138.1]
  JH301_02505 (TreZ) [WDK58620.1]
CBM50
  JH301_19075 [WDK57778.1]
  JH301_12435 [WDK56613.1]
  JH301_19255 [WDK57812.1]

Together, these records describe Xanthomonas campestris pv. campestris 28-1.